Reactions with no subsystem in Lentilactobacillus sunkii (part 2 of 2)
Subsystem of Lactobacillus sunkii strain CG_D (Tjmoutinho/Lactobacillus), a genome-scale metabolic model of Lentilactobacillus sunkii. It holds 275 reactions and 209 genes.

- H2O + Maltohexaose ⇌ D-Glucose + Maltopentaose in the cytosol. Maltodextrin glucosidase (maltohexaose), encoded by 481719_._3_._peg_._946.
- H2O + Maltotetraose ⇌ D-Glucose + Amylotriose in the cytosol. Maltodextrin glucosidase (maltotetraose), encoded by 481719_._3_._peg_._946.
- D-Glucose ⇌ D-Fructose in the cytosol. D-glucose aldose-ketose-isomerase (EC 5.3.1.5), encoded by (481719_._3_._peg_._555 or 481719_._3_._peg_._562) or 481719_._3_._peg_._777.
- ATP + D-Fructose ⇌ ADP + H+ + D-fructose-6-phosphate in the cytosol. ATP:D-fructose 6-phosphotransferase (EC 2.7.1.1, 2.7.1.4), encoded by 481719_._3_._peg_._781.
- ITP + D-fructose-6-phosphate ⇌ H+ + IDP + D-fructose-1,6-bisphosphate in the cytosol. ITP:D-fructose-6-phosphate 1-phosphotransferase (EC 2.7.1.11), encoded by 481719_._3_._peg_._1396 or 481719_._3_._peg_._850.
- UTP + D-fructose-6-phosphate ⇌ UDP + H+ + D-fructose-1,6-bisphosphate in the cytosol. UTP:D-fructose-6-phosphate 1-phosphotransferase (EC 2.7.1.11), encoded by 481719_._3_._peg_._1396 or 481719_._3_._peg_._850.
- ADP + D-fructose-6-phosphate ⇌ AMP + 2 H+ + D-fructose-1,6-bisphosphate in the cytosol. ADP:D-fructose-6-phosphate 1-phosphotransferase (EC 2.7.1.146), encoded by 481719_._3_._peg_._2493.
- CTP + D-fructose-6-phosphate ⇌ H+ + CDP + D-fructose-1,6-bisphosphate in the cytosol. CTP:D-fructose-6-phosphate 1-phosphotransferase (EC 2.7.1.11), encoded by 481719_._3_._peg_._1396 or 481719_._3_._peg_._850.
- D-glucose-6-phosphate ⇌ D-fructose-6-phosphate in the cytosol. D-glucose-6-phosphate aldose-ketose-isomerase (EC 5.3.1.9), encoded by 481719_._3_._peg_._777.
- H2O + Maltoheptaose ⇌ D-Glucose + Maltohexaose in the cytosol. Maltodextrin glucosidase (maltoheptaose), encoded by 481719_._3_._peg_._946.
- H2O + GA1 ⇌ Galactose + GA2 in the cytosol. Gal-beta1->3GalNAc-beta1->4Gal-beta1->4Glc-beta1->1'Cer galactohydrolase (EC 3.2.1.23), encoded by 481719_._3_._peg_._817.
- ATP + Nucleoside phosphate ⇌ ADP + NDP in the cytosol. ATP:nucleoside-phosphate phosphotransferase (EC 2.7.4.4), encoded by 481719_._3_._peg_._2139.
- ATP + 1,2-Diacyl-sn-glycerol ditetradec-7-enoyl ⇌ ADP + 1,2-ditetradec-7-enoyl-sn-glycerol 3-phosphate in the cytosol. diacylglycerol kinase (n-C14:1) (EC 2.7.1.107), encoded by 481719_._3_._peg_._2017.
- CTP + 1,2-ditetradec-7-enoyl-sn-glycerol 3-phosphate ⇌ PPi + H+ + CDP-1,2-ditetradec-7-enoylglycerol in the cytosol. CDP-diacylglycerol synthetase (n-C14:1) (EC 2.7.7.41), encoded by 481719_._3_._peg_._1294.
- CMP-N-acetylneuraminate + GD1a ⇌ CMP + H+ + GT1b in the cytosol. rxn03185 (EC 2.4.99.8), encoded by 481719_._3_._peg_._2144.
- NAD + (R)-Mandelate ⇌ NADH + H+ + Benzoylformate in the cytosol. rxn02687 (EC 1.1.1.379, 1.2.1.-), encoded by 481719_._3_._peg_._1781.
- ATP + Volemulose ⇌ ADP + Sedoheptulose 1-phosphate in the cytosol. ATP:sedoheptulose 1-phosphotransferase (EC 2.7.1.3), encoded by 481719_._3_._peg_._923.
- NADH + 2 H+ + Riboflavin ⇌ NAD + Reduced riboflavin in the cytosol. reduced-riboflavin:NAD+ oxidoreductase (EC 1.5.1.30, 1.5.1.41), encoded by 481719_._3_._peg_._2147.
- H+ + ALCTT → CO2 + ACTN in the cytosol. 2-Acetolactate carboxy-lyase (EC 4.1.1.5), encoded by 481719_._3_._peg_._202 or 481719_._3_._peg_._60.
- NAD + TTP ⇌ NADP + H+ + dTDP in the cytosol. NAD kinase (dTTP) (EC 2.7.1.23), encoded by 481719_._3_._peg_._2444.
- H2O + gly-pro-L → Glycine + L-Proline in the cytosol. methionyl aminopeptidase, encoded by 481719_._3_._peg_._1735.
- L-Lactate + Ubiquinone-8 → Pyruvate + Ubiquinol-8 in the cytosol. lactate oxidation (EC 1.1.2.3), encoded by 481719_._3_._peg_._1920 or 481719_._3_._peg_._1922 or 481719_._3_._peg_._2559.
- TPP + ALCTT ⇌ Pyruvate + 2-Hydroxyethyl-ThPP in the cytosol. 2-Acetolactate pyruvate-lyase (carboxylating) (EC 2.2.1.6), encoded by 481719_._3_._peg_._61.
- ATP + 1,2-Diisopentadecanoyl-sn-glycerol ⇌ ADP + 1,2-diisopentadecanoyl-sn-glycerol 3-phosphate in the cytosol. isopentadecanoyl-Diacylglycerol kinase (EC 2.7.1.107), encoded by 481719_._3_._peg_._2017.
- CTP + 1,2-diisopentadecanoyl-sn-glycerol 3-phosphate ⇌ PPi + H+ + CDP-1,2-diisopentadecanoylglycerol in the cytosol. isopentadecanoyl-phosphatidate cytidylyltransferase (EC 2.7.7.41), encoded by 481719_._3_._peg_._1294.
- H2O + H+ + Biuret ⇌ CO2 + NH3 + Urea in the cytosol. Biuret amidohydrolase (EC 3.5.1.84), encoded by 481719_._3_._peg_._2502.
- D-Ribose ⇌ D-Ribulose in the cytosol. D-ribose aldose-ketose-isomerase (EC 5.3.1.20), encoded by 481719_._3_._peg_._809.
- ATP + 1,2-Diacyl-sn-glycerol dioctadec-11-enoyl ⇌ ADP + 1,2-dioctadec-11-enoyl-sn-glycerol 3-phosphate in the cytosol. diacylglycerol kinase (n-C18:1) (EC 2.7.1.107), encoded by 481719_._3_._peg_._2017.
- CTP + 1,2-dioctadec-11-enoyl-sn-glycerol 3-phosphate ⇌ PPi + H+ + CDP-1,2-dioctadec-11-enoylglycerol in the cytosol. CDP-diacylglycerol synthetase (n-C18:1) (EC 2.7.7.41), encoded by 481719_._3_._peg_._1294.
- ATP + 1,2-Diacyl-sn-glycerol dihexadecanoyl ⇌ ADP + 1,2-dihexadecanoyl-sn-glycerol 3-phosphate in the cytosol. diacylglycerol kinase (n-C16:0) (EC 2.7.1.107), encoded by 481719_._3_._peg_._2017.
- CTP + 1,2-dihexadecanoyl-sn-glycerol 3-phosphate ⇌ PPi + H+ + CDP-1,2-dihexadecanoylglycerol in the cytosol. CDP-diacylglycerol synthetase (n-C16:0) (EC 2.7.7.41), encoded by 481719_._3_._peg_._1294.
- NADH + H+ + 14-methyl-trans-pentadec-2-enoyl-ACP → NAD + 14-methyl-pentadecanoyl-ACP in the cytosol. 14-methyl-trans-pentadec-2-enoyl-ACP:NAD+ oxidoreductase (A-specific) (EC 1.3.1.0), encoded by 481719_._3_._peg_._2232.
- ATP + NH3 + Undecaprenyl-diphospho-N-acetylmuramoyl-(N-acetylglucosamine)-L-alanyl-D-glutamyl-L-lysyl-D-alanyl-D-alanine → ADP + Phosphate + H+ + Undecaprenyl-diphospho-N-acetylmuramoyl-(N-acetylglucosamine)-L-alanyl-D-glutaminyl-L-lysyl-D-alanyl-D-alanine in the cytosol. Undecaprenyl-diphospho-N-acetylmuramoyl-(N-acetylglucosamine)- (EC 6.3.1.2), encoded by 481719_._3_._peg_._1572.
- NADH + H+ + 10-methyl-trans-undec-2-enoyl-ACP → NAD + 10-methyl-undecanoyl-ACP in the cytosol. 10-methyl-trans-undec-2-enoyl-ACP:NAD+ oxidoreductase (A-specific) (EC 1.3.1.0), encoded by 481719_._3_._peg_._2232.
- Malonyl-acyl-carrierprotein- + 10-methyl-undecanoyl-ACP → CO2 + ACP + 12-methyl-3-oxo-tridecanoyl-ACP in the cytosol. 10-methyl-undecanoyl-ACP:malonyl-[acyl-carrier-protein] C-acyltransferase (decarboxylating) (EC 2.3.1.0), encoded by (481719_._3_._peg_._2226 or 481719_._3_._peg_._823) and 481719_._3_._peg_._2222.
- NADH + H+ + 6-methyl-trans-hept-2-enoyl-ACP → NAD + 6-methyl-heptanoyl-ACP in the cytosol. 6-methyl-trans-hept-2-enoyl-ACP:NAD+ oxidoreductase (A-specific) (EC 1.3.1.0), encoded by 481719_._3_._peg_._2232.
- Malonyl-acyl-carrierprotein- + 6-methyl-heptanoyl-ACP → CO2 + ACP + 8-methyl-3-oxo-nonanoyl-ACP in the cytosol. 6-methyl-heptanoyl-ACP:malonyl-[acyl-carrier-protein] C-acyltransferase (decarboxylating) (EC 2.3.1.0), encoded by (481719_._3_._peg_._2226 or 481719_._3_._peg_._823) and 481719_._3_._peg_._2222.
- H+ + dATP + GMP ⇌ GDP + dADP in the cytosol. guanylate kinase (GMP:dATP), encoded by 481719_._3_._peg_._2139.
- NAD + 5beta-Cholestane-3alpha,7alpha,26-triol ⇌ NADH + H+ + 3alpha,7alpha-Dihydroxy-5beta-cholestan-26-al in the cytosol. rxn03282 (EC 1.1.1.1), encoded by 481719_._3_._peg_._1124 or 481719_._3_._peg_._1125 or 481719_._3_._peg_._1457 or 481719_._3_._peg_._1599 or 481719_._3_._peg_._582 or 481719_._3_._peg_._904.
- H2O + Brachiose → 2 D-Glucose in the cytosol. Isomaltose 6-alpha-D-glucanohydrolase (EC 3.2.1.10), encoded by 481719_._3_._peg_._946.
- → RNA transcription in the cytosol. RNA transcription, encoded by 481719_._3_._peg_._1299 and 481719_._3_._peg_._2023 and 481719_._3_._peg_._2122 and 481719_._3_._peg_._2160 and 481719_._3_._peg_._2161 and 481719_._3_._peg_._2191 and 481719_._3_._peg_._347 and 481719_._3_._peg_._367 and 481719_._3_._peg_._368.
- H2O + N-Methylhexanamide ⇌ Methanamine + Hexanoate in the cytosol. N-Methylhexanamide amidohydrolase (EC 3.5.1.39), encoded by 481719_._3_._peg_._1229.
- alpha-D-Hexose 1-phosphate ⇌ alpha-D-Hexose 6-phosphate in the cytosol. alpha-D-Hexose 1-phosphate 1,6-phosphomutase (EC 5.4.2.2), encoded by 481719_._3_._peg_._1394.
- Acetyl-CoA + Maltose → CoA + Acetyl-maltose in the cytosol. Acetyl-CoA:maltose O-acetyltransferase (EC 2.3.1.79), encoded by 481719_._3_._peg_._1101 or 481719_._3_._peg_._2656.
- H2O + Ala-Leu → L-Alanine + L-Leucine in the cytosol. aminopeptidase (EC 3.4.13.18), encoded by 481719_._3_._peg_._1735.
- 24 CDPglycerol + Diglucosyl-1,2 diisotetradecanoylglycerol ⇌ 24 CMP + 24 H+ + Isotetradecanoyllipoteichoic acid (n=24), linked, unsubstituted in the cytosol. isotetradecanoyl-lipoteichoic acid synthesis (n=24), linked, unsubstituted (EC 2.7.8.12), encoded by 481719_._3_._peg_._2010.
- 24 ATP + 24 D-Alanine + Isotetradecanoyllipoteichoic acid (n=24), linked, unsubstituted → 24 PPi + 24 AMP + 48 H+ + Isotetradecanoyllipoteichoic acid (n=24), linked, D-alanine substituted in the cytosol. isotetradecanoyl-lipoteichoic acid synthesis (n=24), unlinked, D-alanine substituted, encoded by 481719_._3_._peg_._142.
- NAD + Secondary alcohol ⇌ NADH + H+ + Ketone in the cytosol. Secondary_alcohol:NAD+ oxidoreductase (EC 1.1.1.1), encoded by 481719_._3_._peg_._1124 or 481719_._3_._peg_._1125 or 481719_._3_._peg_._1457 or 481719_._3_._peg_._1599 or 481719_._3_._peg_._582 or 481719_._3_._peg_._904.
- → Protein biosynthesis in the cytosol. Protein biosynthesis, encoded by (481719_._3_._peg_._1528 or 481719_._3_._peg_._1582) and 481719_._3_._peg_._1209 and 481719_._3_._peg_._1215 and 481719_._3_._peg_._1243 and 481719_._3_._peg_._1288 and 481719_._3_._peg_._1405 and 481719_._3_._peg_._1522 and 481719_._3_._peg_._1523 and 481719_._3_._peg_._1533 and 481719_._3_._peg_._1534 and 481719_._3_._peg_._1589 and 481719_._3_._peg_._1590 and 481719_._3_._peg_._1610 and 481719_._3_._peg_._1611 and 481719_._3_._peg_._1613 and 481719_._3_._peg_._1639 and 481719_._3_._peg_._2005 and 481719_._3_._peg_._2006 and 481719_._3_._peg_._2013 and 481719_._3_._peg_._2020 and 481719_._3_._peg_._2021 and 481719_._3_._peg_._2073 and 481719_._3_._peg_._2113 and 481719_._3_._peg_._2117 and 481719_._3_._peg_._2128 and 481719_._3_._peg_._2135 and 481719_._3_._peg_._2151 and 481719_._3_._peg_._2153 and 481719_._3_._peg_._2163 and 481719_._3_._peg_._2164 and 481719_._3_._peg_._2166 and 481719_._3_._peg_._2167 and 481719_._3_._peg_._2168 and 481719_._3_._peg_._2169 and 481719_._3_._peg_._2170 and 481719_._3_._peg_._2171 and 481719_._3_._peg_._2172 and 481719_._3_._peg_._2173 and 481719_._3_._peg_._2174 and 481719_._3_._peg_._2175 and 481719_._3_._peg_._2176 and 481719_._3_._peg_._2177 and 481719_._3_._peg_._2178 and 481719_._3_._peg_._2179 and 481719_._3_._peg_._2180 and 481719_._3_._peg_._2181 and 481719_._3_._peg_._2182 and 481719_._3_._peg_._2183 and 481719_._3_._peg_._2184 and 481719_._3_._peg_._2185 and 481719_._3_._peg_._2189 and 481719_._3_._peg_._2190 and 481719_._3_._peg_._2192 and 481719_._3_._peg_._2197 and 481719_._3_._peg_._2198 and 481719_._3_._peg_._2207 and 481719_._3_._peg_._2208 and 481719_._3_._peg_._2209 and 481719_._3_._peg_._2428 and 481719_._3_._peg_._2466 and 481719_._3_._peg_._2519 and 481719_._3_._peg_._2520 and 481719_._3_._peg_._2547 and 481719_._3_._peg_._2552 and 481719_._3_._peg_._2571 and 481719_._3_._peg_._2590 and 481719_._3_._peg_._2597 and 481719_._3_._peg_._348 and 481719_._3_._peg_._357 and 481719_._3_._peg_._359 and 481719_._3_._peg_._363 and 481719_._3_._peg_._711 and 481719_._3_._peg_._849.
- ATP + 1,2-Diisohexadecanoyl-sn-glycerol ⇌ ADP + 1,2-diisohexadecanoyl-sn-glycerol 3-phosphate in the cytosol. isohexadecanoyl-Diacylglycerol kinase (EC 2.7.1.107), encoded by 481719_._3_._peg_._2017.
- CTP + 1,2-diisohexadecanoyl-sn-glycerol 3-phosphate ⇌ PPi + H+ + CDP-1,2-diisohexadecanoylglycerol in the cytosol. isohexadecanoyl-phosphatidate cytidylyltransferase (EC 2.7.7.41), encoded by 481719_._3_._peg_._1294.
- 5 H2O + Dextrin → 6 D-Glucose in the cytosol. Maltodextrin glucosidase (dextrin), encoded by 481719_._3_._peg_._946.
- UDP-glucosamine ⇌ UDP-galactosamine in the cytosol. UDPglucosamine 4-epimerase (EC 5.1.3.16), encoded by 481719_._3_._peg_._1517.
- ATP + Phycite ⇌ ADP + D-Erythritol 4-phosphate in the cytosol. ATP:erythritol 4-phosphotransferase (EC 2.7.1.27), encoded by 481719_._3_._peg_._2063 or 481719_._3_._peg_._277.
- hexadecanoyl-acp + Malonyl-acyl-carrierprotein- → CO2 + ACP + 3-Oxooctodecanoyl-ACP in the cytosol. 3-Oxooctodecanoyl-ACP:malonyl-[acyl-carrier-protein] C-acyltransferase (decarboxylating) (EC 2.3.1.0), encoded by (481719_._3_._peg_._2226 or 481719_._3_._peg_._823) and 481719_._3_._peg_._2222.
- H2O + 5-Hydroxyisourate → CO2 + H+ + (R)-Allantoin in the cytosol. rxn04132, no gene assigned.
- L-Lactate + Menaquinone 8 → Pyruvate + Menaquinol 8 in the cytosol. L-Lactate dehydrogenase (menaquinone) (EC 1.1.2.3), encoded by 481719_._3_._peg_._1920 or 481719_._3_._peg_._1922 or 481719_._3_._peg_._2559.
- ATP + Viomycin ⇌ ADP + H+ + O-Phosphoviomycin in the cytosol. ATP:viomycin O-phosphotransferase (EC 2.7.1.103), encoded by 481719_._3_._peg_._2017.
- ATP + 1,2-Dianteisopentadecanoyl-sn-glycerol ⇌ ADP + 1,2-dianteisopentadecanoyl-sn-glycerol 3-phosphate in the cytosol. anteisopentadecanoyl-Diacylglycerol kinase (EC 2.7.1.107), encoded by 481719_._3_._peg_._2017.
- CTP + 1,2-dianteisopentadecanoyl-sn-glycerol 3-phosphate ⇌ PPi + H+ + CDP-1,2-dianteisopentadecanoylglycerol in the cytosol. anteisopentadecanoyl-phosphatidate cytidylyltransferase (EC 2.7.7.41), encoded by 481719_._3_._peg_._1294.
- Phosphate + Trehalose 6-phosphate ⇌ D-glucose-6-phosphate + beta-D-Glucose 1-phosphate in the cytosol. trehalose 6-phosphate:phosphate b-D-glucosyltransferase (EC 2.4.1.216), encoded by 481719_._3_._peg_._1393.
- 24 CDPglycerol + Diglucosyl-1,2 dianteisopentadecanoylglycerol ⇌ 24 CMP + 24 H+ + Anteisopentadecanoyllipoteichoic acid (n=24), linked, unsubstituted in the cytosol. anteisopentadecanoyl-lipoteichoic acid synthesis (n=24), linked, unsubstituted (EC 2.7.8.12), encoded by 481719_._3_._peg_._2010.
- 24 ATP + 24 D-Alanine + Anteisopentadecanoyllipoteichoic acid (n=24), linked, unsubstituted → 24 PPi + 24 AMP + 47 H+ + Anteisopentadecanoyllipoteichoic acid (n=24), linked, D-alanine substituted in the cytosol. anteisopentadecanoyl-lipoteichoic acid synthesis (n=24), unlinked, D-alanine substituted, encoded by 481719_._3_._peg_._142.
- ATP + Protein histidine ⇌ ADP + H+ + Protein N-pros-phosphohistidine in the cytosol. ATP:protein-L-histidine N(pi)-phosphotransferase (EC 2.7.13.1), encoded by 481719_._3_._peg_._1270 or 481719_._3_._peg_._2668.
- CMP-N-acetylneuraminate + GM2 ⇌ CMP + H+ + GD2 in the cytosol. rxn06750 (EC 2.4.99.8), encoded by 481719_._3_._peg_._2144.
- NADH + H+ + 4-methyl-trans-pent-2-enoyl-ACP → NAD + 4-methyl-pentanoyl-ACP in the cytosol. 4-methyl-trans-pent-2-enoyl-ACP:NAD+ oxidoreductase (A-specific) (EC 1.3.1.0), encoded by 481719_._3_._peg_._2232.
- Malonyl-acyl-carrierprotein- + 4-methyl-pentanoyl-ACP → CO2 + ACP + 6-methyl-3-oxo-heptanoyl-ACP in the cytosol. 4-methyl-pentanoyl-ACP:malonyl-[acyl-carrier-protein] C-acyltransferase (decarboxylating) (EC 2.3.1.0), encoded by (481719_._3_._peg_._2226 or 481719_._3_._peg_._823) and 481719_._3_._peg_._2222.
- NADH + H+ + 12-methyl-trans-tridec-2-enoyl-ACP → NAD + 12-methyl-tridecanoyl-ACP in the cytosol. 12-methyl-trans-tridec-2-enoyl-ACP:NAD+ oxidoreductase (A-specific) (EC 1.3.1.0), encoded by 481719_._3_._peg_._2232.
- Malonyl-acyl-carrierprotein- + 12-methyl-tridecanoyl-ACP → CO2 + ACP + 14-methyl-3-oxo-pentadecanoyl-ACP in the cytosol. 12-methyl-tridecanoyl-ACP:malonyl-[acyl-carrier-protein] C-acyltransferase (decarboxylating) (EC 2.3.1.0), encoded by (481719_._3_._peg_._2226 or 481719_._3_._peg_._823) and 481719_._3_._peg_._2222.
- Protein serine ⇌ [Protein]-D-serine in the cytosol. [Protein]-L-serine epimerase (EC 5.1.1.16), encoded by 481719_._3_._peg_._1252.
- ADP + ribose-5-phosphate ⇌ Phosphate + ADPribose in the cytosol. ADP:D-ribose-5-phosphate adenylyltransferase (EC 2.7.7.35), encoded by 481719_._3_._peg_._2254.
- 24 CDPglycerol + Diglucosyl-1,2 diisopentadecanoylglycerol ⇌ 24 CMP + 24 H+ + Isopentadecanoyllipoteichoic acid (n=24), linked, unsubstituted in the cytosol. isopentadecanoyl-lipoteichoic acid synthesis (n=24), linked, unsubstituted (EC 2.7.8.12), encoded by 481719_._3_._peg_._2010.
- 24 ATP + 24 D-Alanine + Isopentadecanoyllipoteichoic acid (n=24), linked, unsubstituted → 24 PPi + 24 AMP + 48 H+ + Isopentadecanoyllipoteichoic acid (n=24), linked, D-alanine substituted in the cytosol. isopentadecanoyl-lipoteichoic acid synthesis (n=24), unlinked, D-alanine substituted, encoded by 481719_._3_._peg_._142.
- CMP-N-acetylneuraminate + alpha-N-Acetylneuraminyl-2,3-beta-D-galactosyl-R ⇌ CMP + H+ + alpha-N-Acetylneuraminyl-2,8-alpha-N-acetylneuraminyl-2,3-beta-D- galactosyl-R in the cytosol. CMP-N-acetylneuraminate:alpha-N-acetylneuraminyl-2,3-beta-D-galactoside alpha-2,8-N-acetylneuraminyltransferase (EC 2.4.99.8), encoded by 481719_._3_._peg_._2144.
- 3-Lysolecithin ⇌ 2-Lysolecithin in the cytosol. Lysolecithin 2,3-acylmutase (EC 5.4.1.1), encoded by 481719_._3_._peg_._1432.
- NADP + CoA + GSH ⇌ NADPH + CoA-glutathione in the cytosol. CoA,glutathione:NADP+ oxidoreductase (disulfide-forming) (EC 1.8.1.10), encoded by 481719_._3_._peg_._1381.
- NAD + 3-Hydroxyisobutyrate ⇌ NADH + H+ + 3-Oxo-2-methylpropanoate in the cytosol. 3-Hydroxy-2-methylpropanoate:NAD+ oxidoreductase (EC 1.1.1.31), encoded by 481719_._3_._peg_._116 or 481719_._3_._peg_._161 or 481719_._3_._peg_._58 or 481719_._3_._peg_._703.
- NAD + Dihydrolipoamide ⇌ NADH + H+ + Lipoamide in the cytosol. Dihydrolipoamide:NAD+ oxidoreductase (EC 1.8.1.4), encoded by 481719_._3_._peg_._2506.
- ATP + 1,2-Diacyl-sn-glycerol didodecanoyl ⇌ ADP + 1,2-didodecanoyl-sn-glycerol 3-phosphate in the cytosol. diacylglycerol kinase (n-C12:0) (EC 2.7.1.107), encoded by 481719_._3_._peg_._2017.
- CTP + 1,2-didodecanoyl-sn-glycerol 3-phosphate ⇌ PPi + H+ + CDP-1,2-didodecanoylglycerol in the cytosol. CDP-diacylglycerol synthetase (n-C12:0) (EC 2.7.7.41), encoded by 481719_._3_._peg_._1294.
- NADH + H+ + 8-methyl-trans-non-2-enoyl-ACP → NAD + 8-methyl-nonanoyl-ACP in the cytosol. 8-methyl-trans-non-2-enoyl-ACP:NAD+ oxidoreductase (A-specific) (EC 1.3.1.0), encoded by 481719_._3_._peg_._2232.
- Malonyl-acyl-carrierprotein- + 8-methyl-nonanoyl-ACP → CO2 + ACP + 10-methyl-3-oxo-undecanoyl-ACP in the cytosol. 8-methyl-nonanoyl-ACP:malonyl-[acyl-carrier-protein] C-acyltransferase (decarboxylating) (EC 2.3.1.0), encoded by (481719_._3_._peg_._2226 or 481719_._3_._peg_._823) and 481719_._3_._peg_._2222.
- 24 CDPglycerol + Diglucosyl-1,2 dimyristoylglycerol ⇌ 24 CMP + 24 H+ + Myristoyllipoteichoic acid (n=24), linked, unsubstituted in the cytosol. myristoyl-lipoteichoic acid synthesis (n=24), linked, unsubstituted (EC 2.7.8.12), encoded by 481719_._3_._peg_._2010.
- 24 ATP + 24 D-Alanine + Myristoyllipoteichoic acid (n=24), linked, unsubstituted → 24 PPi + 24 AMP + 50 H+ + Myristoyllipoteichoic acid (n=24), linked, D-alanine substituted in the cytosol. myristoyl-lipoteichoic acid synthesis (n=24), unlinked, D-alanine substituted, encoded by 481719_._3_._peg_._142.
- ATP + NH3 + Undecaprenyl-diphospho-N-acetylmuramoyl--N-acetylglucosamine-L-ala-D-glu-meso-2-6-diaminopimeloyl-D-ala-D-ala → ADP + Phosphate + H+ + Undecaprenyl-diphospho-N-acetylmuramoyl-(N-acetylglucosamine)-L-alanyl-D-glutaminyl-meso-2,6-diaminopimeloyl-D-alanyl-D-alanine in the cytosol. Undecaprenyl-diphospho-N-acetylmuramoyl-(N-acetylglucosamine)- (EC 6.3.1.2), encoded by 481719_._3_._peg_._1572.
- 45 CDPglycerol + N-Acetyl-beta-D-mannosaminyl-1,4-N-acetyl-D- glucosaminyldiphosphoundecaprenol ⇌ 45 CMP + 45 H+ + Prenol-45n teichoic acid in the cytosol. CDP-glycerol:poly(glycerophosphate) glycerophosphotransferase (EC 2.7.8.12), encoded by 481719_._3_._peg_._2008 and 481719_._3_._peg_._2010.
- 45 ATP + 45 D-Alanine + Prenol-45n teichoic acid → 45 PPi + 45 AMP + 90 H+ + Prenol-45n teichoic acid-alanine substituted in the cytosol. D-alanine-poly(phosphoribitol) ligase (EC 6.1.1.13), encoded by 481719_._3_._peg_._139 and 481719_._3_._peg_._140 and 481719_._3_._peg_._142.
- 45 UDP-glucose + Prenol-45n teichoic acid → 45 UDP + Prenol-45n teichoic acid-glucose substituted in the cytosol. Poly(glycerol-phosphate) alpha-glucosyltransferase (EC 2.4.1.52), no gene assigned.
- AMP + Triphosphate ⇌ ADP + PPi in the cytosol. adenylate kinase (Inorganic triphosphate), encoded by 481719_._3_._peg_._2187.
- H2O + 5-Hydroxyisourate → CO2 + H+ + Allantoin in the cytosol. rxn04133, no gene assigned.
- 24 CDPglycerol + Diglucosyl-1,2 dipalmitoylglycerol ⇌ 24 CMP + 24 H+ + Palmitoyllipoteichoic acid (n=24), linked, unsubstituted in the cytosol. palmitoyl-lipoteichoic acid synthesis (n=24), linked, unsubstituted (EC 2.7.8.12), encoded by 481719_._3_._peg_._2010.
- 24 ATP + 24 D-Alanine + Palmitoyllipoteichoic acid (n=24), linked, unsubstituted → 24 PPi + 24 AMP + 48 H+ + Palmitoyllipoteichoic acid (n=24), linked, D-alanine substituted in the cytosol. palmitoyl-lipoteichoic acid synthesis (n=24), unlinked, D-alanine substituted, encoded by 481719_._3_._peg_._142.
- H2O + Acetamide → NH3 + Acetate in the cytosol. Acetamide amidohydrolase (EC 3.5.1.4), encoded by 481719_._3_._peg_._814.
- H2O2 + trdrd → 2 H2O + trdox in the cytosol. hydrogen peroxide reductase (thioredoxin) (EC 1.11.1.-), encoded by Thioredoxin.
- NADH + H+ + trans-Octodec-2-enoyl-ACP → NAD + Octodecanoyl-ACP in the cytosol. trans-Octodec-2-enoyl-ACP:NAD+ oxidoreductase (A-specific) (EC 1.3.1.0), encoded by 481719_._3_._peg_._2232.
- ATP + 1,2-Diisotetradecanoyl-sn-glycerol ⇌ ADP + 1,2-diisotetradecanoyl-sn-glycerol 3-phosphate in the cytosol. isotetradecanoyl-Diacylglycerol kinase (EC 2.7.1.107), encoded by 481719_._3_._peg_._2017.
- CTP + 1,2-diisotetradecanoyl-sn-glycerol 3-phosphate ⇌ PPi + H+ + CDP-1,2-diisotetradecanoylglycerol in the cytosol. isotetradecanoyl-phosphatidate cytidylyltransferase (EC 2.7.7.41), encoded by 481719_._3_._peg_._1294.
- CMP-N-acetylneuraminate + GM1 ⇌ CMP + H+ + GD1b in the cytosol. rxn06759 (EC 2.4.99.8), encoded by 481719_._3_._peg_._2144.
- ATP + 1,2-Diacyl-sn-glycerol ditetradecanoyl ⇌ ADP + 1,2-ditetradecanoyl-sn-glycerol 3-phosphate in the cytosol. diacylglycerol kinase (n-C14:0) (EC 2.7.1.107), encoded by 481719_._3_._peg_._2017.
- CTP + 1,2-ditetradecanoyl-sn-glycerol 3-phosphate ⇌ PPi + H+ + CDP-1,2-ditetradecanoylglycerol in the cytosol. CDP-diacylglycerol synthetase (n-C14:0) (EC 2.7.7.41), encoded by 481719_._3_._peg_._1294.
- 2-Dehydropantoate ⇌ Formaldehyde + 3-Methyl-2-oxobutanoate in the cytosol. 2-dehydropantoate formaldehyde-lyase (3-methyl-2-oxobutanoate-forming) (EC 2.1.2.11, 4.1.2.12), encoded by 481719_._3_._peg_._1826.
- NAD + Formaldehyde + Mycothiol ⇌ NADH + H+ + S-Formylmycothiol in the cytosol. formaldehyde:NAD+ oxidoreductase (mycothiol-formylating) (EC 1.2.1.-, 1.2.1.66), encoded by 481719_._3_._peg_._1781.
- ATP + 1,2-Diacyl-sn-glycerol dihexadec-9-enoyl ⇌ ADP + 1,2-dihexadec-9-enoyl-sn-glycerol 3-phosphate in the cytosol. diacylglycerol kinase (n-C16:1) (EC 2.7.1.107), encoded by 481719_._3_._peg_._2017.
- CTP + 1,2-dihexadec-9-enoyl-sn-glycerol 3-phosphate ⇌ PPi + H+ + CDP-1,2-dihexadec-9-enoylglycerol in the cytosol. CDP-diacylglycerol synthetase (n-C16:1) (EC 2.7.7.41), encoded by 481719_._3_._peg_._1294.
- H2O + 30 UDP-glucose + 30 UDP-N-acetyl-D-galactosamine → 30 UDP + 30 H+ + 30 UMP + tcam in the cytosol. TECA4S, no gene assigned.
- UDP-glucose + 1,2-Diacyl-sn-glycerol dioctadecanoyl → UDP + Monoglucosyl-1,2 distearoylglycerol in the cytosol. stearoyl-UDP-glucosyltransferase (monoglucosyl), no gene assigned.
- UDP-glucose + Monoglucosyl-1,2 distearoylglycerol → UDP + Diglucosyl-1,2 distearoylglycerol in the cytosol. stearoyl-UDP-glucosyltransferase (diglucosyl), no gene assigned.
- 24 CDPglycerol + Diglucosyl-1,2 distearoylglycerol ⇌ 24 CMP + 24 H+ + Stearoyllipoteichoic acid (n=24), linked, unsubstituted in the cytosol. stearoyl-lipoteichoic acid synthesis (n=24), linked, unsubstituted (EC 2.7.8.12), encoded by 481719_._3_._peg_._2010.
- 24 ATP + 24 D-Alanine + Stearoyllipoteichoic acid (n=24), linked, unsubstituted → 24 PPi + 24 AMP + 48 H+ + Stearoyllipoteichoic acid (n=24), linked, D-alanine substituted in the cytosol. stearoyl-lipoteichoic acid synthesis (n=24), unlinked, D-alanine substituted, encoded by 481719_._3_._peg_._142.
- 24 UDP-N-acetylglucosamine + Stearoyllipoteichoic acid (n=24), linked, unsubstituted → 24 UDP + Stearoyllipoteichoic acid (n=24), linked, N-acetyl-D-glucosamine in the cytosol. stearoyl-lipoteichoic acid synthesis (n=24), linked, N-acetylglucosamine substituted (EC 2.7.8.-), no gene assigned.
- 24 UDP-glucose + Stearoyllipoteichoic acid (n=24), linked, unsubstituted → 24 UDP + Stearoyllipoteichoic acid (n=24), linked, glucose substituted in the cytosol. stearoyl-lipoteichoic acid synthesis (n=24), linked, glucose substituted (EC 2.4.1.52), no gene assigned.
- O2 + 2-Octaprenyl-6-methoxyphenol → H2O + 2-Octaprenyl-6-methoxy-1,4-benzoquinone in the cytosol. 2-octaprenyl-6-methoxyphenol hydroxylase, no gene assigned.
- Isopentenyldiphosphate + all-trans-Hexaprenyl diphosphate → PPi + H+ + all-trans-Heptaprenyl diphosphate in the cytosol. trans-hexaprenyltranstransferase (EC 2.5.1.-, 2.5.1.30), no gene assigned.
- Isopentenyldiphosphate + all-trans-Heptaprenyl diphosphate → PPi + H+ + Farnesylfarnesylgeraniol in the cytosol. rxn12008 (EC 2.5.1.-), no gene assigned.
- UDP-glucose + 1,2-Diisoheptadecanoyl-sn-glycerol → UDP + Monoglucosyl-1,2 diisoheptadecanoylglycerol in the cytosol. isoheptadecanoyl-UDP-glucosyltransferase (monoglucosyl), no gene assigned.
- UDP-glucose + Monoglucosyl-1,2 diisoheptadecanoylglycerol → UDP + Diglucosyl-1,2 diisoheptadecanoylglycerol in the cytosol. isoheptadecanoyl-UDP-glucosyltransferase (diglucosyl), no gene assigned.
- 24 CDPglycerol + Diglucosyl-1,2 diisoheptadecanoylglycerol ⇌ 24 CMP + 24 H+ + Isoheptadecanoyllipoteichoic acid (n=24), linked, unsubstituted in the cytosol. isoheptadecanoyl-lipoteichoic acid synthesis (n=24), linked, unsubstituted (EC 2.7.8.12), encoded by 481719_._3_._peg_._2010.
- 24 ATP + 24 D-Alanine + Isoheptadecanoyllipoteichoic acid (n=24), linked, unsubstituted → 24 PPi + 24 AMP + 48 H+ + Isoheptadecanoyllipoteichoic acid (n=24), linked, D-alanine substituted in the cytosol. isoheptadecanoyl-lipoteichoic acid synthesis (n=24), unlinked, D-alanine substituted, encoded by 481719_._3_._peg_._142.
- 24 UDP-glucose + Isoheptadecanoyllipoteichoic acid (n=24), linked, unsubstituted → 24 UDP + Isoheptadecanoyllipoteichoic acid (n=24), linked, glucose substituted in the cytosol. isoheptadecanoyl-lipoteichoic acid synthesis (n=24), linked, glucose substituted (EC 2.4.1.52), no gene assigned.
- 24 UDP-N-acetylglucosamine + Isoheptadecanoyllipoteichoic acid (n=24), linked, unsubstituted → 24 UDP + Isoheptadecanoyllipoteichoic acid (n=24), linked, N-acetyl-D-glucosamine in the cytosol. isoheptadecanoyl-lipoteichoic acid synthesis (n=24), linked, N-acetylglucosamine substituted (EC 2.7.8.-), no gene assigned.
- H+ + Glycerophosphoethanolamine + ocdca → H2O + 2-Acyl-sn-glycero-3-phosphoethanolamine (n-C18:0) in the cytosol. Lysophospholipase L2 (2-acylglycerophosphoethanolamine, n-C18:0) (EC 3.1.1.5), no gene assigned.
- H+ + ocdca + 2-Acyl-sn-glycero-3-phosphoethanolamine (n-C18:0) → H2O + phosphatidylethanolamine dioctadecanoyl in the cytosol. Phospholipase A1 (phosphatidylethanolamine, n-C18:0) (periplasm) (EC 3.1.1.32), no gene assigned.
- H+ + ocdca + Glycerophosphoglycerol → H2O + 1-Acyl-sn-glycero-3-phosphoglycerol octadecanoyl in the cytosol. Lysophospholipase L1 (2-acylglycerophosphoglycerol, n-C18:0) (periplasm) (EC 3.1.1.5), no gene assigned.
- H+ + ocdca + 1-Acyl-sn-glycero-3-phosphoglycerol octadecanoyl → H2O + Phosphatidylglycerol dioctadecanoyl in the cytosol. Phospholipase A2 (phosphatidylglycerol, n-C18:0) (periplasm) (EC 3.1.1.4), no gene assigned.
- 2 Phosphatidylglycerol dioctadecanoyl → Glycerol + Stearoylcardiolipin (B. subtilis) in the cytosol. stearoyl-cardiolipin synthase, no gene assigned.
- H2O + Adenosine 3-5-bisphosphate → Phosphate + AMP in the cytosol. Adenosine 3',5'-bisphosphate 3'-phosphohydrolase (EC 3.1.3.7), no gene assigned.
- O2 + 2 2-Octaprenylphenol → 2 2-Octaprenyl-6-hydroxyphenol in the cytosol. 2-octaprenylphenol hydroxylase, no gene assigned.
- UDP-glucose + 1,2-Dianteisoheptadecanoyl-sn-glycerol → UDP + Monoglucosyl-1,2 dianteisoheptadecanoylglycerol in the cytosol. anteisoheptadecanoyl-UDP-glucosyltransferase (monoglucosyl), no gene assigned.
- UDP-glucose + Monoglucosyl-1,2 dianteisoheptadecanoylglycerol → UDP + Diglucosyl-1,2 dianteisoheptadecanoylglycerol in the cytosol. anteisoheptadecanoyl-UDP-glucosyltransferase (diglucosyl), no gene assigned.
- 24 CDPglycerol + Diglucosyl-1,2 dianteisoheptadecanoylglycerol ⇌ 24 CMP + 24 H+ + Anteisoheptadecanoyllipoteichoic acid (n=24), linked, unsubstituted in the cytosol. anteisoheptadecanoyl-lipoteichoic acid synthesis (n=24), linked, unsubstituted (EC 2.7.8.12), encoded by 481719_._3_._peg_._2010.
- 24 ATP + 24 D-Alanine + Anteisoheptadecanoyllipoteichoic acid (n=24), linked, unsubstituted → 24 PPi + 24 AMP + 48 H+ + Anteisoheptadecanoyllipoteichoic acid (n=24), linked, D-alanine substituted in the cytosol. anteisoheptadecanoyl-lipoteichoic acid synthesis (n=24), unlinked, D-alanine substituted, encoded by 481719_._3_._peg_._142.
- 24 UDP-N-acetylglucosamine + Anteisoheptadecanoyllipoteichoic acid (n=24), linked, unsubstituted → 24 UDP + Anteisoheptadecanoyllipoteichoic acid (n=24), linked, N-acetyl-D-glucosamine in the cytosol. anteisoheptadecanoyl-lipoteichoic acid synthesis (n=24), linked, N-acetylglucosamine substituted (EC 2.7.8.-), no gene assigned.
- 24 UDP-glucose + Anteisoheptadecanoyllipoteichoic acid (n=24), linked, unsubstituted → 24 UDP + Anteisoheptadecanoyllipoteichoic acid (n=24), linked, glucose substituted in the cytosol. anteisoheptadecanoyl-lipoteichoic acid synthesis (n=24), linked, glucose substituted (EC 2.4.1.52), no gene assigned.
- S-Adenosyl-L-methionine + Tetrahydropteroyltri-L-glutamate → S-Adenosyl-homocysteine + H+ + 5-Methyltetrahydropteroyltri-L-glutamate in the cytosol. Methyltransferase (EC 2.1.1.-), encoded by 481719_._3_._peg_._1871.
- S-Adenosyl-L-methionine + Phospholipid olefinic fatty acid ⇌ S-Adenosyl-homocysteine + H+ + Phospholipid methylene fatty acid in the cytosol. S-Adenosyl-L-methionine:unsaturated-phospholipid methyltransferase (methenylating) (EC 2.1.1.16), encoded by 481719_._3_._peg_._1917.
- S-Adenosyl-homocysteine + H+ + Menaquinone 7 → S-Adenosyl-L-methionine + 2dmmq7 in the cytosol. S-adenosylmethione:2-demthylmenaquinone methyltransferase (menaquinone 7), no gene assigned.
- NADH + CO2 + PPi + H+ + 2dmmq7 → NAD + 1-4-Dihydroxy-2-naphthoate + all-trans-Heptaprenyl diphosphate in the cytosol. 1,4-dihydroxy-2-naphthoate octaprenyltransferase, no gene assigned.
- ATP + H2CO3 + Holo-[carboxylase] ⇌ ADP + Phosphate + H+ + Carboxybiotin-carboxyl-carrier protein in the cytosol. biotin-carboxyl-carrier-protein:carbon-dioxide ligase (ADP-forming) (EC 6.3.4.14), encoded by (481719_._3_._peg_._1711 or 481719_._3_._peg_._2233) and 481719_._3_._peg_._2227 and 481719_._3_._peg_._2229.
- Acetyl-CoA + Carboxybiotin-carboxyl-carrier protein → Malonyl-CoA + Holo-[carboxylase] in the cytosol. Acetyl-CoA:carbon-dioxide ligase (ADP-forming) (EC 6.4.1.2), encoded by 481719_._3_._peg_._2230 and 481719_._3_._peg_._2231.